EMBL GEMs Staphylococcus lutrae ATCC 700373: Cysteine Metabolism
Organism: Staphylococcus lutrae ATCC 700373
11 reactions and 9 genes.
The model file names no subsystems; reactions are grouped by the subsystem or pathway that their identifiers have in BiGG, VMH, KEGG or MetaCyc, so a group may be only a fragment of its pathway.

1. Alanyl aminopeptidase (cys-gly), EC 3.4.13.18
   Cys-Gly + H2O -> L-Cysteine + Glycine  (cytosol)
   Genes: WP_085236051.1 or WP_085238451.1

2. Cysteine synthase  Thiosulfate, EC 2.5.1.47, 2.5.1.49, 4.2.99.8
   O-Acetyl-L-serine + Reduced thioredoxin + Thiosulfate <-> Acetate + L-Cysteine + H+ + Sulfite + Oxidized thioredoxin  (cytosol)
   Genes: WP_085237650.1

3. Cysteine desulfurase
   L-Cysteine -> L-Alanine + Sulfur  (cytosol)
   Genes: WP_085236051.1

4. Sulfate adenyltransferase, EC 2.7.7.4
   ATP + GTP + H2O + Sulfate -> Adenosine 5'-phosphosulfate + GDP + Phosphate + Diphosphate  (cytosol)
   Genes: WP_085237570.1

5. Adenylyl-sulfate kinase, EC 2.7.1.25
   Adenosine 5'-phosphosulfate + ATP -> ADP + H+ + 3'-Phosphoadenylyl sulfate  (cytosol)

6. Phosphoadenylyl-sulfate reductase (thioredoxin), EC 1.8.4.8
   3'-Phosphoadenylyl sulfate + Reduced thioredoxin -> 2 H+ + Adenosine 3',5'-bisphosphate + Sulfite + Oxidized thioredoxin  (cytosol)
   Genes: WP_085238037.1

7. 3',5'-bisphosphate nucleotidase, EC 3.1.3.7
   H2O + Adenosine 3',5'-bisphosphate -> AMP + Phosphate  (cytosol)

8. S-sulfo-L-cysteine sulfite lyase
   2 Reduced glutathione + S-Sulfo-L-cysteine -> L-Cysteine + Oxidized glutathione + H+ + Sulfite  (cytosol)

9. Serine O-acetyltransferase, EC 2.3.1.30
   Acetyl-CoA + L-Serine <-> O-Acetyl-L-serine + Coenzyme A  (cytosol)
   Genes: WP_085237552.1 or WP_085237876.1

10. Cysteine synthase, EC 2.5.1.65
   O-Acetyl-L-serine + Hydrogen sulfide -> Acetate + L-Cysteine + H+  (cytosol)
   Genes: WP_085237485.1 or WP_085237650.1 or WP_085238438.1

11. Cysteine synthase, EC 2.5.1.47, 2.5.1.65
   O-Acetyl-L-serine + Hydrogen sulfide -> Acetate + L-Cysteine  (cytosol)
   Genes: WP_085237650.1